A KEGG organism pathway
Organism: Acinetobacter bouvetii (Prokaryotes > Bacteria > other Gammaproteobacteria > Acinetobacter)
Derived from the reference map by orthology, which does not show that the pathway is active here.

## Reaction sequence 1
(1) Pyruvate => (S)-2-Acetolactate. (S)-2-Acetolactate + CO2 <=> 2 Pyruvate (R00226, EC 2.2.1.6). Catalysed by acetolactate synthase I/II/III large subunit: ilvI (ACBO_26320); acetolactate synthase I/III small subunit: ilvH (ACBO_26310).
(2) (S)-2-Acetolactate <=> 3-Hydroxy-3-methyl-2-oxobutanoic acid (R05071, EC 1.1.1.86). Catalysed by ketol-acid reductoisomerase: ilvC (ACBO_26300).
(3) 3-Hydroxy-3-methyl-2-oxobutanoic acid <=> (R)-2,3-Dihydroxy-3-methylbutanoate. (R)-2,3-Dihydroxy-3-methylbutanoate + NADP+ <=> 3-Hydroxy-3-methyl-2-oxobutanoic acid + NADPH + H+ (R04440, EC 1.1.1.86). Catalysed by ketol-acid reductoisomerase: ilvC.
  Alternative to steps 2-3: (S)-2-Acetolactate => (R)-2,3-Dihydroxy-3-methylbutanoate. (R)-2,3-Dihydroxy-3-methylbutanoate + NADP+ <=> (S)-2-Acetolactate + NADPH + H+ (R04439, EC 1.1.1.86). Catalysed by ketol-acid reductoisomerase: ilvC.
(4) (R)-2,3-Dihydroxy-3-methylbutanoate => 3-Methyl-2-oxobutanoic acid. (R)-2,3-Dihydroxy-3-methylbutanoate <=> 3-Methyl-2-oxobutanoic acid + H2O (R04441, EC 4.2.1.9). Catalysed by dihydroxy-acid dehydratase: ilvD1 (ACBO_00290), ilvD (ACBO_00300).
(5) 3-Methyl-2-oxobutanoic acid => L-Valine. L-Valine + 2-Oxoglutarate <=> 3-Methyl-2-oxobutanoic acid + L-Glutamate (R01214, EC 2.6.1.42). Catalysed by branched-chain amino acid aminotransferase: ilvE (ACBO_05620).
(6) New starting compound: 2-Oxobutanoate => (S)-2-Aceto-2-hydroxybutanoate. Pyruvate + 2-Oxobutanoate <=> (S)-2-Aceto-2-hydroxybutanoate + CO2 (R08648, EC 2.2.1.6). Catalysed by acetolactate synthase I/II/III large subunit: ilvI; acetolactate synthase I/III small subunit: ilvH.
(7) (S)-2-Aceto-2-hydroxybutanoate <=> (R)-3-Hydroxy-3-methyl-2-oxopentanoate (R05069, EC 1.1.1.86). Catalysed by ketol-acid reductoisomerase: ilvC.
(8) (R)-3-Hydroxy-3-methyl-2-oxopentanoate <=> (R)-2,3-Dihydroxy-3-methylpentanoate. (R)-2,3-Dihydroxy-3-methylpentanoate + NADP+ <=> (R)-3-Hydroxy-3-methyl-2-oxopentanoate + NADPH + H+ (R05068, EC 1.1.1.86). Catalysed by ketol-acid reductoisomerase: ilvC.
(9) (R)-2,3-Dihydroxy-3-methylpentanoate => (S)-3-Methyl-2-oxopentanoic acid. (R)-2,3-Dihydroxy-3-methylpentanoate <=> (S)-3-Methyl-2-oxopentanoic acid + H2O (R05070, EC 4.2.1.9). Catalysed by dihydroxy-acid dehydratase: ilvD1, ilvD.
(10) (S)-3-Methyl-2-oxopentanoic acid => L-Isoleucine. L-Isoleucine + 2-Oxoglutarate <=> (S)-3-Methyl-2-oxopentanoic acid + L-Glutamate (R02199, EC 2.6.1.42). Catalysed by branched-chain amino acid aminotransferase: ilvE.

## Reaction sequence 2
(1) 3-Methyl-2-oxobutanoic acid + Acetyl-CoA => alpha-Isopropylmalate. alpha-Isopropylmalate + CoA <=> Acetyl-CoA + 3-Methyl-2-oxobutanoic acid + H2O (R01213, EC 2.3.3.13). Catalysed by 2-isopropylmalate synthase: leuA (ACBO_26750).
(2) alpha-Isopropylmalate <=> (2R,3S)-3-Isopropylmalate. alpha-Isopropylmalate <=> 2-Isopropylmaleate + H2O (R03968, EC 4.2.1.33). Catalysed by 3-isopropylmalate/(R)-2-methylmalate dehydratase large subunit: leuC (ACBO_27400); 3-isopropylmalate/(R)-2-methylmalate dehydratase small subunit: leuD (ACBO_27390). Then: (2R,3S)-3-Isopropylmalate <=> 2-Isopropylmaleate + H2O (R04001, EC 4.2.1.33). Catalysed by 3-isopropylmalate/(R)-2-methylmalate dehydratase large subunit: leuC; 3-isopropylmalate/(R)-2-methylmalate dehydratase small subunit: leuD.
(3) (2R,3S)-3-Isopropylmalate => 4-Methyl-2-oxopentanoate. (2R,3S)-3-Isopropylmalate + NAD+ <=> (2S)-2-Isopropyl-3-oxosuccinate + NADH + H+ (R04426, EC 1.1.1.85). Catalysed by 3-isopropylmalate dehydrogenase: leuB (ACBO_27370). Then: 4-Methyl-2-oxopentanoate + CO2 <=> (2S)-2-Isopropyl-3-oxosuccinate (R01652). Non-enzymatic.

## Reaction sequence 3 (genes listed for only part of it)
(1) Pyruvate => (R)-2-Methylmalate. Reaction R07399. No gene is listed for this step.
(2) (R)-2-Methylmalate => 2-Methylmaleate. (R)-2-Methylmalate <=> 2-Methylmaleate + H2O (R03896, EC 4.2.1.35). Catalysed by 3-isopropylmalate/(R)-2-methylmalate dehydratase large subunit: leuC; 3-isopropylmalate/(R)-2-methylmalate dehydratase small subunit: leuD.
(3) 2-Methylmaleate => D-erythro-3-Methylmalate. 2-Methylmaleate + H2O <=> D-erythro-3-Methylmalate (R03898, EC 4.2.1.35). Catalysed by 3-isopropylmalate/(R)-2-methylmalate dehydratase large subunit: leuC; 3-isopropylmalate/(R)-2-methylmalate dehydratase small subunit: leuD.
(4) D-erythro-3-Methylmalate => 2-Oxobutanoate. 2-Oxobutanoate + CO2 + NADH + H+ <=> D-erythro-3-Methylmalate + NAD+ (R00994, EC 1.1.1.85). Catalysed by 3-isopropylmalate dehydrogenase: leuB.

## Further reactions
  L-Threonine => 2-Oxobutanoate. L-Threonine <=> 2-Oxobutanoate + Ammonia (R00996, EC 4.3.1.19). Catalysed by threonine dehydratase: ilvA (ACBO_14540).
  3-Methyl-2-oxobutanoic acid <=> L-Valine. L-Valine + Pyruvate <=> 3-Methyl-2-oxobutanoic acid + L-Alanine (R01215, EC 2.6.1.66). Catalysed by alanine-synthesizing transaminase: ACBO_11230.
  L-Leucine <=> 4-Methyl-2-oxopentanoate. L-Leucine + 2-Oxoglutarate <=> 4-Methyl-2-oxopentanoate + L-Glutamate (R01090, EC 2.6.1.42). Catalysed by branched-chain amino acid aminotransferase: ilvE.

This pathway is Valine, leucine and isoleucine biosynthesis - Acinetobacter bouvetii.
KEGG pathway abou00290
Class: Metabolism > Amino acid metabolism

## Modules complete in this genome
  Valine/isoleucine biosynthesis, pyruvate => valine / 2-oxobutanoate => isoleucine (M00019)
  Isoleucine biosynthesis, threonine => 2-oxobutanoate => isoleucine (M00570)
  Leucine biosynthesis, 2-oxoisovalerate => 2-oxoisocaproate (M00432)
